EMBL GEMs Marinactinospora thermotolerans DSM 45154: PHAs Metabolism
Organism: Marinactinospora thermotolerans DSM 45154
8 reactions and 1 gene.
The model file names no subsystems; reactions are grouped by the subsystem or pathway that their identifiers have in BiGG, VMH, KEGG or MetaCyc, so a group may be only a fragment of its pathway.

reaction | equation | compartment | EC | gene rule | PMID
3 Hydroxyacyl ACPCoA Transacylase | (R)-3-Hydroxydodecanoyl-[acyl-carrier protein] + Coenzyme A <=> Acyl carrier protein + (R)-3-Hydroxydodecanoyl-CoA | cytosol | - | - | -
3 Hydroxyacyl ACPCoA Transacylase | (R)-3-Hydroxytetradecanoyl-[acyl-carrier protein] + Coenzyme A <=> Acyl carrier protein + (R)-3-hydroxytetradecanoyl-coa | cytosol | - | - | -
3 Hydroxyacyl ACPCoA Transacylase | (R)-3-Hydroxyhexanoyl-[acyl-carrier protein] + Coenzyme A <=> Acyl carrier protein + (R)-Hydroxyhexanoyl-CoA | cytosol | - | - | -
3 Hydroxyacyl ACPCoA Transacylase | (R)-3-Hydroxyoctanoyl-[acyl-carrier protein] + Coenzyme A <=> Acyl carrier protein + (R)-Hydroxyoctanoyl-CoA | cytosol | - | - | -
3R  3 Hydroxyacyl CoANADP oxidoreductase | 3-Oxooctanoyl-CoA + H+ + Nicotinamide adenine dinucleotide phosphate - reduced <=> Nicotinamide adenine dinucleotide phosphate + (R)-Hydroxyoctanoyl-CoA | cytosol | 1.1.1.36 | WP_078762208.1 | -
3R  3 Hydroxyacyl CoANADP oxidoreductase | 3-Oxohexanoyl-CoA + H+ + Nicotinamide adenine dinucleotide phosphate - reduced <=> Nicotinamide adenine dinucleotide phosphate + (R)-Hydroxyhexanoyl-CoA | cytosol | 1.1.1.36 | WP_078762208.1 | -
3R  3 Hydroxyacyl CoANADP oxidoreductase | 3-Oxotetradecanoyl-CoA + H+ + Nicotinamide adenine dinucleotide phosphate - reduced <=> Nicotinamide adenine dinucleotide phosphate + (R)-3-hydroxytetradecanoyl-coa | cytosol | 1.1.1.36 | WP_078762208.1 | -
R  Hydroxyacyl CoANADP oxidoreductase | 3-Oxododecanoyl-CoA + H+ + Nicotinamide adenine dinucleotide phosphate - reduced <=> Nicotinamide adenine dinucleotide phosphate + (R)-3-Hydroxydodecanoyl-CoA | cytosol | - | WP_078762208.1 | -